Lipoprotein biosynthesis (diacylglyceryl transfer) in Pseudothioclava arenosa

Class: Protein modification. Proteins placed by automatic annotation (unreviewed entries).

Member: phosphatidylglycerol--prolipoprotein diacylglyceryl transferase (EC 2.5.1.145). Genes: lgt (CLN94_04460, A0A2A4CR09)
  L-cysteinyl-[prolipoprotein] + a 1,2-diacyl-sn-glycero-3-phospho-(1'-sn-glycerol) = an S-1,2-diacyl-sn-glyceryl-L-cysteinyl-[prolipoprotein] + sn-glycerol 1-phosphate + H(+) [RHEA:56712]
